# RNA processing > organelle machinery > RNA modification > C-to-U RNA editing > PPR-type RNA editing factor activities > RNA editing factor (MEF7)

Organism: Lactuca sativa
Source: MapMan bin assignment (PLAZA 5.0)

Genes assigned to this bin (1):
- Lsat_1_v5_gn_7_96961

Identifier: 16.11.3.3.4.5
Parent bin: RNA processing > organelle machinery > RNA modification > C-to-U RNA editing > PPR-type RNA editing factor activities
